Clusters of the STRING functional association network
Organism: Glycine max

Transcription export complex: LOC100817413, LOC100781333, I1K802_SOYBN, I1KYS6_SOYBN, I1M1W3_SOYBN
Mixed, incl. Uncharacterised protein family Ycf68, and Uncharacterised protein family Ycf49: A0A0R0H3S8, I1JA01_SOYBN, I1JU80_SOYBN, K7M1M8_SOYBN, K7MBT7_SOYBN
Mixed, incl. NAD catabolic process, and PLD-regulated protein1-like: LOC100784606, LOC100785134, A0A0R0J9Q7, LOC100796436, I1L2G2_SOYBN, I1LUY0_SOYBN, K7LI67_SOYBN, K7LQI7_SOYBN, K7LYT1_SOYBN, K7MA27_SOYBN, K7N399_SOYBN
Mixed, incl. Potato inhibitor I family, and NAD catabolic process: I1L2G2_SOYBN, K7LQI7_SOYBN, K7LYT1_SOYBN, K7MA27_SOYBN, K7N399_SOYBN
Mixed, incl. Uncharacterized protein At1g76660-like, and Reticulon: A0A0R0FWN6, A0A0R0GW49, A0A0R0HHK4, A0A0R0HQI1, LOC100793651, A0A0R0K2I4, A0A0R0K355, LOC100779587, A0A0R0KN35, LOC100527155, C6SXS4_SOYBN, C6T590_SOYBN, C6TGE9_SOYBN, C6TH16_SOYBN, I1JA82_SOYBN, I1JBI8_SOYBN, I1JN16_SOYBN, I1JPV3_SOYBN, I1JQI6_SOYBN, I1JQQ0_SOYBN, I1K6H3_SOYBN, I1K7E2_SOYBN, I1KDD1_SOYBN, I1KL58_SOYBN, I1KPC2_SOYBN, I1KQX7_SOYBN, I1KU65_SOYBN, I1L1Q6_SOYBN, I1L4Q1_SOYBN, I1L7S5_SOYBN, I1LBX1_SOYBN, I1LDN4_SOYBN, I1LZW9_SOYBN, I1MU80_SOYBN, I1N6A0_SOYBN, I1NAY0_SOYBN, I1NB26_SOYBN, I1NBA4_SOYBN, BZIP104, I1NCA5_SOYBN, I1NFX2_SOYBN, I1NII1_SOYBN, K7K111_SOYBN, K7K944_SOYBN, K7KAU1_SOYBN, K7KG66_SOYBN, K7KKJ0_SOYBN, K7KW55_SOYBN, K7KW56_SOYBN, K7LDP1_SOYBN, K7LMN3_SOYBN, K7LUB1_SOYBN, K7LVY5_SOYBN, K7M142_SOYBN, K7MBJ9_SOYBN, K7MC92_SOYBN, K7MI21_SOYBN, K7MJM6_SOYBN
Mixed, incl. Reticulon, and Proton-coupled neutral amino acid transporters: A0A0R0FWN6, A0A0R0GW49, A0A0R0HHK4, A0A0R0HQI1, LOC100779587, A0A0R0KN35, LOC100527155, C6SXS4_SOYBN, C6T590_SOYBN, C6TGE9_SOYBN, C6TH16_SOYBN, I1JN16_SOYBN, I1JQI6_SOYBN, I1KDD1_SOYBN, I1KL58_SOYBN, I1KQX7_SOYBN, I1L4Q1_SOYBN, I1LBX1_SOYBN, I1N6A0_SOYBN, I1NAY0_SOYBN, I1NB26_SOYBN, BZIP104, I1NFX2_SOYBN, I1NII1_SOYBN, K7K111_SOYBN, K7K944_SOYBN, K7KAU1_SOYBN, K7KG66_SOYBN, K7KKJ0_SOYBN, K7KW55_SOYBN, K7KW56_SOYBN, K7LUB1_SOYBN, K7LVY5_SOYBN, K7M142_SOYBN, K7MBJ9_SOYBN
Mixed, incl. Proton-coupled neutral amino acid transporters, and This domain is found in peptide chain release factors.: A0A0R0GW49, A0A0R0HHK4, A0A0R0HQI1, A0A0R0KN35, LOC100527155, C6SXS4_SOYBN, I1JQI6_SOYBN, I1KL58_SOYBN, I1KQX7_SOYBN, I1L4Q1_SOYBN, I1LBX1_SOYBN, I1N6A0_SOYBN, I1NAY0_SOYBN, I1NB26_SOYBN, BZIP104, I1NII1_SOYBN, K7KAU1_SOYBN, K7KG66_SOYBN, K7KKJ0_SOYBN, K7KW55_SOYBN, K7KW56_SOYBN, K7LVY5_SOYBN, K7MBJ9_SOYBN
Mixed, incl. Proton-coupled neutral amino acid transporters, and This domain is found in peptide chain release factors.: A0A0R0HQI1, A0A0R0KN35, I1JQI6_SOYBN, I1KL58_SOYBN, I1KQX7_SOYBN, I1L4Q1_SOYBN, I1LBX1_SOYBN, I1N6A0_SOYBN, I1NAY0_SOYBN, I1NB26_SOYBN, BZIP104, I1NII1_SOYBN, K7KAU1_SOYBN, K7KG66_SOYBN, K7KKJ0_SOYBN, K7KW55_SOYBN, K7KW56_SOYBN, K7MBJ9_SOYBN
Mixed, incl. Proton-coupled neutral amino acid transporters, and Costars family: A0A0R0HQI1, A0A0R0KN35, I1JQI6_SOYBN, I1KL58_SOYBN, I1KQX7_SOYBN, I1L4Q1_SOYBN, I1LBX1_SOYBN, I1NAY0_SOYBN, I1NB26_SOYBN, BZIP104, I1NII1_SOYBN, K7KG66_SOYBN, K7MBJ9_SOYBN
Mixed, incl. Proton-coupled neutral amino acid transporters, and This domain is found in peptide chain release factors.: A0A0R0KN35, I1JQI6_SOYBN, I1LBX1_SOYBN, I1NAY0_SOYBN, I1NII1_SOYBN, K7KG66_SOYBN, K7MBJ9_SOYBN
Reticulon, and LSM domain: A0A0R0FWN6, LOC100779587, C6T590_SOYBN, C6TGE9_SOYBN, C6TH16_SOYBN, I1JN16_SOYBN, I1KDD1_SOYBN, I1NFX2_SOYBN, K7K111_SOYBN, K7LUB1_SOYBN, K7M142_SOYBN
LSM domain , and Reticulon: A0A0R0FWN6, I1KDD1_SOYBN, I1NFX2_SOYBN, K7K111_SOYBN, K7M142_SOYBN
Mixed, incl. Uncharacterized protein At1g76660-like, and Response to monoamine: LOC100793651, A0A0R0K2I4, A0A0R0K355, I1JA82_SOYBN, I1JBI8_SOYBN, I1JPV3_SOYBN, I1JQQ0_SOYBN, I1K6H3_SOYBN, I1K7E2_SOYBN, I1KPC2_SOYBN, I1KU65_SOYBN, I1L1Q6_SOYBN, I1L7S5_SOYBN, I1LDN4_SOYBN, I1LZW9_SOYBN, I1MU80_SOYBN, I1NBA4_SOYBN, I1NCA5_SOYBN, K7LDP1_SOYBN, K7LMN3_SOYBN, K7MC92_SOYBN, K7MI21_SOYBN, K7MJM6_SOYBN
Uncharacterized protein At1g76660-like, and PA domain: I1JBI8_SOYBN, I1K6H3_SOYBN, I1KPC2_SOYBN, I1L1Q6_SOYBN, I1L7S5_SOYBN, I1LDN4_SOYBN, I1NBA4_SOYBN, K7LDP1_SOYBN, K7LMN3_SOYBN, K7MI21_SOYBN
Uncharacterized protein At1g76660-like, and PA domain: I1JBI8_SOYBN, I1KPC2_SOYBN, I1L1Q6_SOYBN, I1L7S5_SOYBN, I1LDN4_SOYBN
Mixed, incl. Response to monoamine, and Tyrosyl-DNA phosphodiesterase: LOC100793651, A0A0R0K2I4, A0A0R0K355, I1JPV3_SOYBN, I1K7E2_SOYBN, I1KU65_SOYBN, I1LZW9_SOYBN, I1MU80_SOYBN, I1NCA5_SOYBN, K7MC92_SOYBN, K7MJM6_SOYBN
Tyrosyl-DNA phosphodiesterase, and Response to monoamine: LOC100793651, A0A0R0K2I4, A0A0R0K355, I1K7E2_SOYBN, I1KU65_SOYBN
Mixed, incl. PQ-loop repeat, and Dirigent-like protein: A0A0R0EUM2, A0A0R0EVT6, A0A0R0FEZ7, LOC100810241, LOC100796582, A0A0R0JBN4, C6SY05_SOYBN, C6TBD6_SOYBN, C6TMI0_SOYBN, I1JFU5_SOYBN, I1JH34_SOYBN, I1JSP3_SOYBN, I1JTA9_SOYBN, I1K774_SOYBN, I1K7R8_SOYBN, I1K9L2_SOYBN, I1KQV4_SOYBN, I1LIL8_SOYBN, I1LK76_SOYBN, I1LK78_SOYBN, I1LK80_SOYBN, I1LUK7_SOYBN, I1MBS7_SOYBN, I1MLE0_SOYBN, I1MNI7_SOYBN, I1MNM5_SOYBN, I1N9C0_SOYBN, I1N9C1_SOYBN, GLYMA_U042900, K7K2Z4_SOYBN, K7K4H2_SOYBN, K7KEJ1_SOYBN, K7KW12_SOYBN, K7KXY0_SOYBN, K7LNC9_SOYBN, K7LP92_SOYBN, K7LSY7_SOYBN, K7LSZ7_SOYBN, K7LTE1_SOYBN, K7LX61_SOYBN, K7M1U2_SOYBN, K7MV88_SOYBN, K7MX77_SOYBN
Mixed, incl. PQ-loop repeat, and Dirigent-like protein: A0A0R0EUM2, A0A0R0EVT6, A0A0R0FEZ7, A0A0R0JBN4, C6SY05_SOYBN, C6TBD6_SOYBN, C6TMI0_SOYBN, I1JFU5_SOYBN, I1JH34_SOYBN, I1JSP3_SOYBN, I1JTA9_SOYBN, I1K774_SOYBN, I1K7R8_SOYBN, I1K9L2_SOYBN, I1KQV4_SOYBN, I1LIL8_SOYBN, I1LK76_SOYBN, I1LK78_SOYBN, I1LK80_SOYBN, I1MBS7_SOYBN, I1MNI7_SOYBN, I1N9C0_SOYBN, I1N9C1_SOYBN, GLYMA_U042900, K7K2Z4_SOYBN, K7K4H2_SOYBN, K7KEJ1_SOYBN, K7KW12_SOYBN, K7LNC9_SOYBN, K7LP92_SOYBN, K7LSY7_SOYBN, K7LSZ7_SOYBN, K7LTE1_SOYBN, K7LX61_SOYBN, K7M1U2_SOYBN, K7MV88_SOYBN, K7MX77_SOYBN
Mixed, incl. PQ-loop repeat, and Response to hydroperoxide: A0A0R0EUM2, A0A0R0EVT6, C6TMI0_SOYBN, I1JSP3_SOYBN, I1JTA9_SOYBN, I1K774_SOYBN, I1K7R8_SOYBN, I1LIL8_SOYBN, I1LK76_SOYBN, I1LK78_SOYBN, I1MBS7_SOYBN, I1MNI7_SOYBN, GLYMA_U042900, K7K2Z4_SOYBN, K7K4H2_SOYBN, K7KEJ1_SOYBN, K7LNC9_SOYBN, K7LP92_SOYBN, K7LSY7_SOYBN, K7LSZ7_SOYBN, K7LTE1_SOYBN, K7LX61_SOYBN, K7MX77_SOYBN
PQ-loop repeat, and L-cystine transport: A0A0R0EUM2, A0A0R0EVT6, C6TMI0_SOYBN, I1MBS7_SOYBN, I1MNI7_SOYBN, GLYMA_U042900, K7K4H2_SOYBN, K7KEJ1_SOYBN, K7LNC9_SOYBN, K7LX61_SOYBN, K7MX77_SOYBN
Repeated motif present between transmembrane helices in cystinosin, yeast ERS1p, mannose-P-dolichol utilization defect 1, and other hypothetical proteins., and PRP38 family: C6TMI0_SOYBN, I1MBS7_SOYBN, I1MNI7_SOYBN, GLYMA_U042900, K7LNC9_SOYBN
Response to hydroperoxide, and PCH1: I1JSP3_SOYBN, I1K774_SOYBN, K7K2Z4_SOYBN, K7LP92_SOYBN, K7LSY7_SOYBN
Phosphoglycerate mutase family, and Dirigent-like protein: A0A0R0JBN4, C6SY05_SOYBN, C6TBD6_SOYBN, I1JFU5_SOYBN, I1JH34_SOYBN, I1K9L2_SOYBN, I1KQV4_SOYBN, I1LK80_SOYBN, I1N9C0_SOYBN, I1N9C1_SOYBN, K7MV88_SOYBN
Dirigent-like protein, and Peroxidase activity: C6SY05_SOYBN, C6TBD6_SOYBN, I1JFU5_SOYBN, I1LK80_SOYBN, I1N9C0_SOYBN, I1N9C1_SOYBN
(1->3)-beta-D-glucan binding, and peptidyl-L-cysteine S-palmitoylation: LOC100796582, I1LUK7_SOYBN, I1MLE0_SOYBN, I1MNM5_SOYBN, K7KXY0_SOYBN
Mixed, incl. Protein PIN-LIKES 1/3/4/5/7, and Solute carrier family 13: A0A0R0EIE9, A0A0R0EQ77, A0A0R0ERP5, A0A0R0FPG2, LOC100779612, A0A0R0GKA7, LOC100786144, A0A0R0I0D7, A0A0R0I8V1, A0A0R0ICN1, A0A0R0ISZ3, A0A0R0IXY2, A0A0R0K206, A0A368UHW0, A0A368UK95, A9QNE4_SOYBN, I1J4L3_SOYBN, I1J890_SOYBN, I1J898_SOYBN, I1J8B4_SOYBN, I1JA04_SOYBN, I1JMS6_SOYBN, I1K4S4_SOYBN, I1KJK8_SOYBN, I1KUB5_SOYBN, I1KUK8_SOYBN, I1L4N1_SOYBN, I1L543_SOYBN, I1L6W5_SOYBN, GMPHT1;3, I1LDC9_SOYBN, I1LIC5_SOYBN, I1LIE1_SOYBN, I1LJW4_SOYBN, I1LQJ9_SOYBN, I1M652_SOYBN, I1MCJ2_SOYBN, I1MDP6_SOYBN, I1MDY6_SOYBN, I1MMF4_SOYBN, I1MMV2_SOYBN, GMPIN5B, I1N4C0_SOYBN, GMPHT1;7, K7KY67_SOYBN, K7L3Z2_SOYBN, K7L6P2_SOYBN, K7LEW8_SOYBN, K7LKA4_SOYBN, K7LMR2_SOYBN, K7LV55_SOYBN, K7LZA2_SOYBN, K7MEA1_SOYBN, K7MGQ0_SOYBN, K7MH40_SOYBN, K7MTX9_SOYBN, K7MU69_SOYBN, K7N4N4_SOYBN, GST3
Mixed, incl. Protein PIN-LIKES 1/3/4/5/7, and Solute carrier family 13: A0A0R0EIE9, A0A0R0ERP5, A0A0R0FPG2, A0A0R0GKA7, LOC100786144, A0A0R0I8V1, A0A0R0ICN1, A0A0R0ISZ3, A0A0R0IXY2, A0A0R0K206, A0A368UHW0, A0A368UK95, A9QNE4_SOYBN, I1J4L3_SOYBN, I1J890_SOYBN, I1J898_SOYBN, I1J8B4_SOYBN, I1JA04_SOYBN, I1JMS6_SOYBN, I1K4S4_SOYBN, I1KJK8_SOYBN, I1KUB5_SOYBN, I1KUK8_SOYBN, I1L4N1_SOYBN, I1L543_SOYBN, I1L6W5_SOYBN, GMPHT1;3, I1LDC9_SOYBN, I1LIE1_SOYBN, I1LJW4_SOYBN, I1LQJ9_SOYBN, I1M652_SOYBN, I1MCJ2_SOYBN, I1MDP6_SOYBN, I1MDY6_SOYBN, I1MMF4_SOYBN, I1MMV2_SOYBN, GMPIN5B, GMPHT1;7, K7KY67_SOYBN, K7L3Z2_SOYBN, K7L6P2_SOYBN, K7LEW8_SOYBN, K7LKA4_SOYBN, K7LMR2_SOYBN, K7LZA2_SOYBN, K7MEA1_SOYBN, K7MGQ0_SOYBN, K7MH40_SOYBN, K7MTX9_SOYBN, K7MU69_SOYBN, K7N4N4_SOYBN, GST3
Mixed, incl. Protein PIN-LIKES 1/3/4/5/7, and Solute carrier family 13: A0A0R0ERP5, A0A0R0I8V1, A0A0R0ICN1, A0A0R0IXY2, A0A0R0K206, A0A368UHW0, A9QNE4_SOYBN, I1J898_SOYBN, I1J8B4_SOYBN, I1KJK8_SOYBN, I1L4N1_SOYBN, I1L6W5_SOYBN, GMPHT1;3, I1LIE1_SOYBN, I1MDY6_SOYBN, I1MMV2_SOYBN, GMPIN5B, GMPHT1;7, K7KY67_SOYBN, K7L3Z2_SOYBN, K7LEW8_SOYBN, K7LKA4_SOYBN, K7LZA2_SOYBN, K7MGQ0_SOYBN, K7MTX9_SOYBN, K7MU69_SOYBN, GST3
Mixed, incl. Protein PIN-LIKES 1/3/4/5/7, and Solute carrier family 13: A0A0R0ERP5, A0A0R0I8V1, A0A0R0ICN1, A0A0R0IXY2, A0A0R0K206, A0A368UHW0, A9QNE4_SOYBN, I1J8B4_SOYBN, I1L4N1_SOYBN, I1L6W5_SOYBN, GMPHT1;3, I1MDY6_SOYBN, GMPIN5B, GMPHT1;7, K7KY67_SOYBN, K7L3Z2_SOYBN, K7LEW8_SOYBN, K7LKA4_SOYBN, K7LZA2_SOYBN, K7MTX9_SOYBN, K7MU69_SOYBN, GST3
Mixed, incl. Protein PIN-LIKES 2/6, and Protein PIN-LIKES 1/3/4/5/7: A0A0R0IXY2, A0A0R0K206, A0A368UHW0, A9QNE4_SOYBN, I1J8B4_SOYBN, I1L6W5_SOYBN, I1MDY6_SOYBN, GMPIN5B, K7KY67_SOYBN, K7LEW8_SOYBN, K7MTX9_SOYBN, GST3
Protein PIN-LIKES 1/3/4/5/7, and Citrate carrier CitT-related: A0A0R0IXY2, I1J8B4_SOYBN, I1MDY6_SOYBN, K7KY67_SOYBN, K7LEW8_SOYBN
Sodium:sulfate symporter transmembrane region, and SPXM, SPX domain: A0A0R0ERP5, GMPHT1;3, K7L3Z2_SOYBN, K7LZA2_SOYBN, K7MU69_SOYBN
Mixed, incl. CidB/LrgB family, and Citrate carrier CitT-related: A0A0R0GKA7, LOC100786144, A0A0R0ISZ3, A0A368UK95, I1J4L3_SOYBN, I1J890_SOYBN, I1JA04_SOYBN, I1K4S4_SOYBN, I1KUB5_SOYBN, I1KUK8_SOYBN, I1L543_SOYBN, I1LDC9_SOYBN, I1LJW4_SOYBN, I1LQJ9_SOYBN, I1M652_SOYBN, I1MCJ2_SOYBN, I1MDP6_SOYBN, I1MMF4_SOYBN, K7L6P2_SOYBN, K7LMR2_SOYBN, K7MEA1_SOYBN, K7MH40_SOYBN
Mixed, incl. Citrate carrier CitT-related, and CidB/LrgB family: A0A0R0GKA7, LOC100786144, A0A0R0ISZ3, I1J890_SOYBN, I1K4S4_SOYBN, I1KUB5_SOYBN, I1KUK8_SOYBN, I1L543_SOYBN, I1LJW4_SOYBN, I1LQJ9_SOYBN, I1MCJ2_SOYBN, I1MDP6_SOYBN, K7MEA1_SOYBN, K7MH40_SOYBN
Citrate carrier CitT-related, and CidB/LrgB family: A0A0R0GKA7, A0A0R0ISZ3, I1KUB5_SOYBN, I1L543_SOYBN, I1LJW4_SOYBN, I1LQJ9_SOYBN
Mixed, incl. CidB/LrgB family, and Bile acid:sodium symporter: A0A368UK95, I1J4L3_SOYBN, I1JA04_SOYBN, I1LDC9_SOYBN, I1M652_SOYBN, I1MMF4_SOYBN, K7L6P2_SOYBN, K7LMR2_SOYBN
Regulation of amine transport, and HPP family: A0A0R0JXQ9, C6T3E6_SOYBN, C6THG3_SOYBN, I1JY44_SOYBN, I1K168_SOYBN, I1MTA5_SOYBN, K7KV62_SOYBN, K7MV46_SOYBN, K7MWE9_SOYBN, K7N0C6_SOYBN
HPP family, and Domain in TBC and LysM domain containing proteins: A0A0R0JXQ9, C6T3E6_SOYBN, I1JY44_SOYBN, K7KV62_SOYBN, K7MWE9_SOYBN
Mixed, incl. Auxin transmembrane transporter activity, and MEI2-like, RNA recognition motif 1: A0A0R0F3B5, A0A0R0F7Q8, LOC100790386, LOC100797893, LOC100801456, LOC100792042, LOC106798747, LOC100797616, A0A0R0LC38, LOC100786714, LOC100780806, PT9, Pht1-13, I1JT68_SOYBN, I1K082_SOYBN, PIN11a, I1K2N8_SOYBN, I1KWA0_SOYBN, I1LI79_SOYBN, I1LMJ6_SOYBN, I1LML3_SOYBN, I1LNP0_SOYBN, PIN6b, I1MC70_SOYBN, I1MDW6_SOYBN, I1MUM2_SOYBN, GMPIN8D, I1N7B8_SOYBN, GMSYMRK-ALPHA, K7KVF7_SOYBN, K7LDB3_SOYBN, GMPIN5A, K7LY06_SOYBN, PIN6A, K7M8G6_SOYBN, GMPIN8B, K7MNZ1_SOYBN, K7MPM8_SOYBN
